Pathway: Vancomycin resistance - Pseudomonas silesiensis
KEGG pathway psil01502
Organism: Pseudomonas silesiensis (Prokaryotes > Bacteria > other Gammaproteobacteria > Pseudomonas)
Genes are placed on KEGG's reference pathway by orthology. The organism may not use every step.
Class: Human Diseases > Drug resistance: antimicrobial

[Genes]
- PMA3_16850: D-alanyl-D-alanine dipeptidase [K08641; EC 3.4.13.22]
- PMA3_04150: D-alanine--D-alanine ligase [K01921; EC 6.3.2.4]
- PMA3_03700: D-alanine--D-alanine ligase A [K01921; EC 6.3.2.4]
- alr (PMA3_29385): alanine racemase [K01775; EC 5.1.1.1]
- PMA3_04120: UDP-N-acetylmuramoyl-tripeptide--D-alanyl-D-alanine ligase [K01929; EC 6.3.2.10]
- PMA3_04125: phospho-N-acetylmuramoyl-pentapeptide-transferase [K01000; EC 2.7.8.13]
- murG (PMA3_04140): UDP-N-acetylglucosamine--N-acetylmuramyl-(pentapeptide) pyrophosphoryl-undecaprenol N-acetylglucosamine transferase [K02563; EC 2.4.1.227]
